Clusters of the STRING functional association network
Organism: Pseudomonas chlororaphis
Each line gives the genes, then the name.

AKA21506.1, AKA21655.1, AKA21710.1, AKA21711.1, AKA21712.1, AKA21713.1, AKA21714.1, AKA21753.1, AKA21880.1, AKA22041.1, AKA22449.1, AKA22450.1, AKA22451.1, lolB, AKA22569.1, AKA22589.1, AKA22633.1, AKA22650.1, AKA23194.1, AKA23197.1, AKA23219.1, AKA23397.1, AKA23909.1, AKA24801.1, AKA24802.1, AKA24803.1, AKA24804.1, AKA24806.1, AKA25005.1, AKA25007.1, AKA25427.1, AKA25511.1, AKA25512.1, AKA25534.1, AKA25537.1, zipA, AKA25986.1, AKA25987.1, AKA26108.1, AKA26109.1, rpoE, AKA26386.1, AKA26411.1, AKA26607.1, AKA26955.1, AKA27457.1, AKA27463.1 -> Mostly uncharacterized, incl. Regulation of polysaccharide metabolic process, and Cytokinetic process
AKA21506.1, AKA21655.1, AKA21710.1, AKA21711.1, AKA21712.1, AKA21713.1, AKA21714.1, AKA21753.1, AKA21880.1, AKA22041.1, AKA22449.1, AKA22450.1, AKA22451.1, lolB, AKA22569.1, AKA22589.1, AKA22633.1, AKA22650.1, AKA23194.1, AKA23197.1, AKA23219.1, AKA24801.1, AKA24802.1, AKA24803.1, AKA24804.1, AKA24806.1, AKA25005.1, AKA25007.1, AKA25427.1, AKA25511.1, AKA25512.1, AKA25537.1, zipA, AKA26108.1, AKA26109.1, rpoE, AKA26411.1, AKA26607.1, AKA26955.1, AKA27457.1, AKA27463.1 -> Mostly uncharacterized, incl. Regulation of polysaccharide metabolic process, and Cytokinetic process
AKA21506.1, AKA21655.1, AKA21710.1, AKA21711.1, AKA21712.1, AKA21713.1, AKA21714.1, AKA21753.1, AKA21880.1, AKA22449.1, AKA22450.1, AKA22451.1, lolB, AKA22569.1, AKA22589.1, AKA22633.1, AKA22650.1, AKA23194.1, AKA23197.1, AKA23219.1, AKA24801.1, AKA24802.1, AKA24803.1, AKA24804.1, AKA24806.1, AKA25005.1, AKA25007.1, AKA25427.1, AKA25511.1, AKA25512.1, AKA25537.1, zipA, AKA26411.1, AKA26955.1, AKA27457.1, AKA27463.1 -> Mostly uncharacterized, incl. Cytokinetic process, and Positive regulation of RNA biosynthetic process
AKA21655.1, AKA21753.1, AKA21880.1, AKA22449.1, AKA22450.1, AKA22451.1, AKA22589.1, AKA23219.1, AKA24801.1, AKA24802.1, AKA24803.1, AKA24804.1, AKA24806.1, AKA25005.1, AKA25007.1, AKA25511.1, AKA25512.1, AKA25537.1, AKA26411.1, AKA27463.1 -> Mostly uncharacterized, incl. Rhomboid family, and tRNA-(MS[2]IO[6]A)-hydroxylase (MiaE)
AKA21655.1, AKA21753.1, AKA21880.1, AKA22589.1, AKA23219.1, AKA25005.1, AKA25007.1, AKA25511.1, AKA25512.1, AKA25537.1, AKA26411.1, AKA27463.1 -> Mostly uncharacterized, incl. tRNA-(MS[2]IO[6]A)-hydroxylase (MiaE), and ubiE/COQ5 methyltransferase family
AKA21655.1, AKA21880.1, AKA22589.1, AKA25537.1, AKA27463.1 -> Mixed, incl. ubiE/COQ5 methyltransferase family
AKA21753.1, AKA25005.1, AKA25007.1, AKA25511.1, AKA25512.1 -> Mixed, incl. tRNA-(MS[2]IO[6]A)-hydroxylase (MiaE), and Sigma factor PP2C-like phosphatases
AKA24801.1, AKA24802.1, AKA24803.1, AKA24804.1, AKA24806.1 -> Mixed, incl. Rhomboid family, and Calcineurin-like phosphoesterase
AKA21506.1, AKA21710.1, AKA21711.1, AKA21712.1, AKA21713.1, AKA21714.1, lolB, AKA22569.1, AKA22633.1, AKA22650.1, AKA23194.1, AKA23197.1, AKA25427.1, zipA, AKA26955.1, AKA27457.1 -> Mixed, incl. Cytokinetic process, and Periplasmic binding protein
AKA21506.1, lolB, AKA22569.1, AKA22633.1, AKA22650.1, AKA23194.1, AKA23197.1, AKA25427.1, zipA, AKA26955.1, AKA27457.1 -> Mixed, incl. Cytokinetic process, and Periplasmic binding protein
lolB, AKA22569.1, AKA22650.1, AKA23194.1, AKA23197.1, zipA -> Mixed, incl. Periplasmic binding protein, and Tetratricopeptide repeats
AKA21710.1, AKA21711.1, AKA21712.1, AKA21713.1, AKA21714.1 -> Mixed, incl. Cell division protein ZapA, and Cyclo-ligase activity
AKA22041.1, AKA26108.1, AKA26109.1, rpoE, AKA26607.1 -> Regulation of polysaccharide metabolic process, and Trypsin-like peptidase domain
AKA23397.1, AKA23909.1, AKA25534.1, AKA25986.1, AKA25987.1, AKA26386.1 -> Mixed, incl. dGTP catabolic process, and SCP-2 sterol transfer family
AKA22014.1, AKA22360.1, AKA25513.1, AKA25524.1, AKA26404.1 -> PilZ domain, and ACT domain
AKA21676.1, AKA23175.1, ttcA, AKA23177.1, AKA24362.1, AKA24997.1, AKA26612.1, AKA26994.1, AKA27471.1, AKA27472.1, AKA27473.1 -> Mixed, incl. Yip1 domain, and BolA protein
AKA21676.1, AKA24362.1, AKA24997.1, AKA26612.1, AKA26994.1 -> Mixed, incl. Yip1 domain, and BolA protein
deaD, sbcD, AKA24788.1, AKA24789.1, AKA25167.1, AKA25985.1, rapA, dinB, recA, mutS, mutL, AKA27229.1, polA -> Mixed, incl. DNA damage sensor activity, and RecQ zinc-binding
AKA22462.1, AKA22463.1, AKA22464.1, AKA22465.1, AKA22467.1, AKA22468.1, AKA23362.1, cysB, AKA24313.1, AKA24314.1 -> Mixed, incl. Universal stress protein family, and cAMP binding
AKA22462.1, AKA22463.1, AKA22464.1, AKA22467.1, AKA22468.1 -> Mixed, incl. cAMP binding, and tRNA-specific adenosine-34 deaminase activity
AKA25167.1, dinB, recA, mutS, mutL, polA -> DNA damage sensor activity, and DNA-directed DNA polymerase
AKA25791.1, AKA25792.1, AKA25793.1, AKA25794.1, AKA25795.1 -> Mixed, incl. Phenylacetic acid degradation-related domain, and Glutathione S-transferase, C-terminal domain
AKA22430.1, AKA22431.1, AKA22432.1, AKA23377.1, AKA23378.1 -> Mixed, incl. Polyamine biosynthesis, and Transition metal ion transport
AKA22944.1, AKA24064.1, AKA24318.1, AKA25648.1, AKA25649.1, AKA26226.1, AKA26494.1, AKA26495.1, AKA26496.1, AKA26497.1, AKA26498.1, AKA26499.1, AKA26542.1, AKA26543.1, AKA26544.1, AKA26545.1, AKA26546.1, AKA26664.1, AKA26930.1, AKA26931.1, AKA26997.1 -> Mixed, incl. Outer membrane porin, OprD family, and Toxin-antitoxin complex
AKA22944.1, AKA24064.1, AKA24318.1, AKA26226.1, AKA26542.1, AKA26543.1, AKA26544.1, AKA26545.1, AKA26546.1, AKA26664.1, AKA26997.1 -> Mixed, incl. Outer membrane porin, OprD family, and Cytosine transport
AKA26542.1, AKA26543.1, AKA26544.1, AKA26545.1, AKA26546.1 -> Mixed, incl. Protein of unknown function DUF1656, and Fusaric acid resistance protein-like
AKA26494.1, AKA26495.1, AKA26496.1, AKA26497.1, AKA26498.1, AKA26499.1 -> Mixed, incl. GIY-YIG type nucleases (URI domain), and Endonuclease activity, active with either ribo- or deoxyribonucleic acids and producing 3-phosphomonoesters
AKA22128.1, AKA22171.1, AKA22469.1, cmoB, cmoA, AKA22785.1, AKA22786.1, AKA22917.1, AKA22918.1, AKA22919.1, AKA22920.1, AKA22921.1, AKA22922.1, AKA22923.1, AKA24766.1, AKA24768.1, AKA24769.1, AKA24770.1, AKA24771.1, AKA24772.1, AKA24773.1, AKA24774.1, AKA24775.1, AKA26851.1, cmoM, AKA26854.1 -> Mixed, incl. Von Willebrand factor (vWF) type A domain, and tRNA wobble uridine modification
AKA22128.1, AKA22469.1, AKA22917.1, AKA22918.1, AKA22919.1, AKA22920.1, AKA22921.1, AKA22922.1, AKA22923.1, AKA24766.1, AKA24768.1, AKA24769.1, AKA24770.1, AKA24771.1, AKA24772.1, AKA24773.1, AKA24774.1, AKA24775.1 -> Mixed, incl. Von Willebrand factor (vWF) type A domain, and Methanol metabolic process
AKA22917.1, AKA22919.1, AKA22920.1, AKA22921.1, AKA22922.1 -> Mixed, incl. RDD family, and Sporulation
AKA24770.1, AKA24771.1, AKA24773.1, AKA24774.1, AKA24775.1 -> Von Willebrand factor (vWF) type A domain, and Methanol metabolic process
AKA22171.1, cmoB, cmoA, AKA22785.1, AKA22786.1 -> tRNA wobble uridine modification, and Ether hydrolase activity
AKA21679.1, AKA21680.1, AKA21681.1, AKA21682.1, AKA21683.1, AKA21684.1 -> Mixed, incl. Ferroxidase complex, and Mechanosensitive ion channel MscS
AKA24188.1, AKA26247.1, dinG, AKA26250.1, AKA27070.1 -> Mixed, incl. Copper resistance protein D, and Beta-lactamase
AKA22373.1, AKA22374.1, AKA22375.1, AKA22376.1, AKA22377.1, AKA22378.1 -> Mixed, incl. Domain of unknown function (DUF4105), and DNA-templated transcription, elongation
AKA21677.1, AKA21678.1, AKA22865.1, fxsA, AKA22946.1, slyX, AKA23277.1, AKA23278.1, AKA23280.1, AKA23633.1, AKA23634.1, AKA23715.1, AKA23716.1, AKA27009.1, msbA, AKA27012.1, AKA27135.1, AKA27136.1 -> Mostly uncharacterized, incl. Oligosaccharide transport, and HIT domain
AKA21677.1, AKA21678.1, AKA23633.1, AKA23634.1, AKA23715.1, AKA23716.1, AKA27009.1, msbA, AKA27012.1, AKA27135.1, AKA27136.1 -> Mostly uncharacterized, incl. Acetyltransferase (GNAT) domain, and Domain amino terminal to FKBP-type peptidyl-prolyl isomerase
AKA27009.1, msbA, AKA27012.1, AKA27135.1, AKA27136.1 -> Mixed, incl. ATPase-coupled lipid transmembrane transporter activity, and Lipid binding
AKA22865.1, fxsA, AKA22946.1, slyX, AKA23277.1, AKA23278.1, AKA23280.1 -> Mixed, incl. Oligosaccharide transport, and HIT domain
AKA21513.1, rep, AKA21878.1, uvrA, radA, AKA22953.1, ruvC, ruvA, ruvB, AKA23888.1, uvrC, AKA24439.1, uvrB, ligA, recX -> Nucleotide excision repair, and Holliday junction resolvase complex
